Organism: Solanum lycopersicum
Source: MapMan bin assignment (MapMan store resource 539)

Genes assigned to this bin (1):
- CPA (beta-alanine synthase)

MapMan bin: Polyamine metabolism > putrescine biosynthesis > plastidial/nuclear pathway > N-carbamoylputrescine amidohydrolase
Identifier: 8.1.1.3
Parent bin: Polyamine metabolism > putrescine biosynthesis > plastidial/nuclear pathway
